Nephrotic syndrome
Bos taurus pathway, WikiPathways WP4758
This pathway was inferred from Homo sapiens pathway WP4758.gpml (WP4758_r129306) with a 89.0% conversion rate.
Classified as: kidney disease; disease pathway; glomerular visceral epithelial cell

This annotated list collects genes that have been associated with familial and sporadic nephrotic syndrome in humans. The list was presented in PMID: 25667580


Also drawn, without a connecting line: NPHS1; WT1; ACTN4; NPHS2; LMX1B; MYH9; CD2AP; SMARCAL1; INF2; PLCE1; E2F3; SYNPO; TRPC6; NXF5; MYO1E; PTPRO; PAX2; ARHGAP24; WDR73; ARHGDIA; ANLN; EMP2; COQ2; CUBN; COQ6; LAMB2; GPC5; COQ8B; ITGB4; PODXL; ZMPSTE24; ITGA3; TTC21B; PDSS2; LMNA; CTLA4; APOL3 (LOC505078); CYP11B2; COL4A3; MT-TL1; COL4A4; MT-TI; COL4A5; TRN-GTT4-1; CD151; PMM2; YARS1; ALG1; SCARB2

Members (45): WT1, LMX1B, SMARCAL1, E2F3, PAX2, WDR73, LAMB2, ITGB4, ITGA3, LMNA, COL4A3, COL4A4, COL4A5, CD151, NPHS1, NPHS2, CD2AP, PLCE1, TRPC6, PTPRO, COQ8B, ZMPSTE24, PDSS2, CYP11B2, COQ2, COQ6, YARS1, ACTN4, MYH9, INF2, SYNPO, MYO1E, ARHGAP24, ARHGDIA, ANLN, EMP2, CUBN, GPC5, PODXL, TTC21B, CTLA4, LOC505078, PMM2, ALG1, SCARB2

Diagram labels: Slit diaphragm; Nuclear; Actin cytoskeleton & signaling; Mitochondrial; Glomerular basement membrane; Other
References:
- Bierzynska A et al. (2014) Genes and podocytes - new insights into mechanisms of podocytopathy. Front Endocrinol (Lausanne). PMID 25667580